CLEC4C
Organism: Homo sapiens
Evidence: text mining, prediction, high-throughput screens or automatic expansion of pathway diagrams; not curated as such by hand
Identifier: Q8WTT0
Protein name: C-type lectin domain family 4 member C

Text-mined or predicted regulation:
1. HIF1A (Hypoxia-inducible factor 1-alpha) regulates transcription of CLEC4C [PAZAR, DoRothEA confidence D; PMID 21447827]
2. Transcription factors without a cited paper, each regulates transcription of CLEC4C: EGR1, FOS, TFAP2C [PAZAR, DoRothEA confidence D]